Pathway: Thiamine metabolism - Enterobacter chuandaensis
KEGG pathway echu00730
Organism: Enterobacter chuandaensis (Prokaryotes > Bacteria > Enterobacteria > Enterobacter)
The steps and any description are KEGG's general ones. This genome's genes are matched to them by orthology.
Only part of this genome's gene assignments is listed here.
Class: Metabolism > Metabolism of cofactors and vitamins

## Thiamine biosynthesis, prokaryotes, AIR (+ DXP/tyrosine) => TMP/TPP (module M00127, complete in this genome)
1) Sulfur-carrier protein => Adenylyl-[sulfur-carrier protein]. Sulfur-carrier protein + ATP <=> Adenylyl-[sulfur-carrier protein] + Diphosphate (R07459, EC 2.7.7.73). Catalysed by sulfur carrier protein ThiS adenylyltransferase: RQP59_01100.
2) Adenylyl-[sulfur-carrier protein] => Thiocarboxy-[sulfur-carrier protein]. [Enzyme]-S-sulfanylcysteine + Adenylyl-[sulfur-carrier protein] + Reduced acceptor <=> AMP + Thiocarboxy-[sulfur-carrier protein] + [Enzyme]-cysteine + Acceptor (R07461, EC 2.8.1.4). Catalysed by tRNA uracil 4-sulfurtransferase: thiI (RQP59_05250).
3) New starting compound: L-Tyrosine => Iminoglycine. L-Tyrosine + S-Adenosyl-L-methionine + Reduced acceptor <=> Iminoglycine + 4-Cresol + 5'-Deoxyadenosine + L-Methionine + Acceptor (R10246, EC 4.1.99.19). Catalysed by 2-iminoacetate synthase: thiH (RQP59_01085).
4) 1-Deoxy-D-xylulose 5-phosphate + Iminoglycine + Thiocarboxy-[sulfur-carrier protein] => 2-[(2R,5Z)-2-Carboxy-4-methylthiazol-5(2H)-ylidene]ethyl phosphate. 1-Deoxy-D-xylulose 5-phosphate + Iminoglycine + Thiocarboxy-[sulfur-carrier protein] <=> 2-[(2R,5Z)-2-Carboxy-4-methylthiazol-5(2H)-ylidene]ethyl phosphate + Sulfur-carrier protein + 2 H2O (R10247, EC 2.8.1.10). Catalysed by thiazole synthase: thiG (RQP59_01090).
5) 2-[(2R,5Z)-2-Carboxy-4-methylthiazol-5(2H)-ylidene]ethyl phosphate => 2-(2-Carboxy-4-methylthiazol-5-yl)ethyl phosphate. Reaction R09977.
6) New starting compound: Aminoimidazole ribotide => 4-Amino-2-methyl-5-(phosphooxymethyl)pyrimidine. Aminoimidazole ribotide + S-Adenosyl-L-methionine <=> 4-Amino-2-methyl-5-(phosphooxymethyl)pyrimidine + 5'-Deoxyadenosine + L-Methionine + Formate + CO (R03472, EC 4.1.99.17). Catalysed by phosphomethylpyrimidine synthase: thiC (RQP59_01110).
7) 4-Amino-2-methyl-5-(phosphooxymethyl)pyrimidine => 4-Amino-5-hydroxymethyl-2-methylpyrimidine diphosphate. ATP + 4-Amino-2-methyl-5-(phosphooxymethyl)pyrimidine <=> ADP + 4-Amino-5-hydroxymethyl-2-methylpyrimidine diphosphate (R04509, EC 2.7.4.7). Catalysed by hydroxymethylpyrimidine/phosphomethylpyrimidine kinase: thiD (RQP59_15865).
8) 4-Amino-5-hydroxymethyl-2-methylpyrimidine diphosphate + 2-(2-Carboxy-4-methylthiazol-5-yl)ethyl phosphate => Thiamin monophosphate. 4-Amino-5-hydroxymethyl-2-methylpyrimidine diphosphate + 2-(2-Carboxy-4-methylthiazol-5-yl)ethyl phosphate <=> Thiamin monophosphate + Diphosphate + CO2 (R10712, EC 2.5.1.3). Catalysed by thiamine-phosphate pyrophosphorylase: thiE (RQP59_01105).
9) Thiamin monophosphate => Thiamin diphosphate. ATP + Thiamin monophosphate <=> ADP + Thiamin diphosphate (R00617, EC 2.7.4.16). Catalysed by thiamine-monophosphate kinase: thiL (RQP59_05225).

## Thiamine salvage pathway, HMP/HET => TMP (module M00899, complete in this genome)
1) 5-(2-Hydroxyethyl)-4-methylthiazole => 4-Methyl-5-(2-phosphooxyethyl)thiazole. ATP + 5-(2-Hydroxyethyl)-4-methylthiazole <=> ADP + 4-Methyl-5-(2-phosphooxyethyl)thiazole (R04448, EC 2.7.1.50). Catalysed by hydroxyethylthiazole kinase: thiM (RQP59_15870).
2) New starting compound: 4-Amino-5-hydroxymethyl-2-methylpyrimidine => 4-Amino-2-methyl-5-(phosphooxymethyl)pyrimidine. ATP + 4-Amino-5-hydroxymethyl-2-methylpyrimidine <=> ADP + 4-Amino-2-methyl-5-(phosphooxymethyl)pyrimidine (R03471, EC 2.7.1.49). Catalysed by hydroxymethylpyrimidine/phosphomethylpyrimidine kinase: thiD.
3) 4-Amino-2-methyl-5-(phosphooxymethyl)pyrimidine => 4-Amino-5-hydroxymethyl-2-methylpyrimidine diphosphate. Reaction R04509 (thiD), as in step 7 of module M00127.
4) 4-Amino-5-hydroxymethyl-2-methylpyrimidine diphosphate + 4-Methyl-5-(2-phosphooxyethyl)thiazole => Thiamin monophosphate. 4-Amino-5-hydroxymethyl-2-methylpyrimidine diphosphate + 4-Methyl-5-(2-phosphooxyethyl)thiazole <=> Diphosphate + Thiamin monophosphate (R03223, EC 2.5.1.3). Catalysed by thiamine-phosphate pyrophosphorylase: thiE.

## Further reactions
Thiamin monophosphate => Thiamine. Thiamin monophosphate + H2O <=> Thiamine + Orthophosphate (R02135, EC 3.1.3.100). Catalysed by ribosome biogenesis GTPase / thiamine phosphate phosphatase: rsgA (RQP59_02330).
Thiamin diphosphate => Thiamin monophosphate. Thiamin diphosphate + H2O <=> Thiamin monophosphate + Orthophosphate (R00615, EC 3.6.1.-). Catalysed by ribosome biogenesis GTPase / thiamine phosphate phosphatase: rsgA.
Thiamin diphosphate => Thiamin triphosphate. Thiamin diphosphate + ADP <=> Thiamin triphosphate + AMP (R11319, EC 2.7.4.3). Catalysed by adenylate kinase: adk (RQP59_05575).
Thiamine => Thiamin monophosphate. ATP + Thiamine <=> ADP + Thiamin monophosphate (R02134, EC 2.7.1.89). Catalysed by thiamine kinase: thiK (RQP59_08945).
D-Glyceraldehyde 3-phosphate + Pyruvate => 1-Deoxy-D-xylulose 5-phosphate. Pyruvate + D-Glyceraldehyde 3-phosphate <=> 1-Deoxy-D-xylulose 5-phosphate + CO2 (R05636, EC 2.2.1.7). Catalysed by 1-deoxy-D-xylulose-5-phosphate synthase: dxs (RQP59_05235).
[Enzyme]-cysteine + L-Cysteine => [Enzyme]-S-sulfanylcysteine. [Enzyme]-cysteine + L-Cysteine <=> [Enzyme]-S-sulfanylcysteine + L-Alanine (R07460, EC 2.8.1.7). Catalysed by cysteine desulfurase: iscS (RQP59_17655).

## Modules complete in this genome
Thiamine biosynthesis, prokaryotes, AIR (+ DXP/tyrosine) => TMP/TPP (M00127)
Thiamine salvage pathway, HMP/HET => TMP (M00899)
